Pathway: Histidine metabolism - Gordonia mangrovi
KEGG pathway gmg00340
Organism: Gordonia mangrovi (Prokaryotes > Bacteria > Actinomycetota > Gordonia)
Derived from the reference map by orthology, which does not show that the pathway is active here.
Class: Metabolism > Amino acid metabolism

## Histidine biosynthesis, PRPP => histidine (module M00026, complete in this genome)
(1) 5-Phospho-alpha-D-ribose 1-diphosphate <=> 1-(5-Phospho-D-ribosyl)-ATP. 1-(5-Phospho-D-ribosyl)-ATP + Diphosphate <=> ATP + 5-Phospho-alpha-D-ribose 1-diphosphate (R01071, EC 2.4.2.17). Catalysed by ATP phosphoribosyltransferase: hisG (NWF22_22325).
(2) 1-(5-Phospho-D-ribosyl)-ATP => Phosphoribosyl-AMP. 1-(5-Phospho-D-ribosyl)-ATP + H2O <=> Phosphoribosyl-AMP + Diphosphate (R04035, EC 3.6.1.31). Catalysed by phosphoribosyl-ATP pyrophosphohydrolase: NWF22_22320.
(3) Phosphoribosyl-AMP => 5-(5-Phospho-D-ribosylaminoformimino)-1-(5-phosphoribosyl)-imidazole-4-carboxamide. Phosphoribosyl-AMP + H2O <=> 5-(5-Phospho-D-ribosylaminoformimino)-1-(5-phosphoribosyl)-imidazole-4-carboxamide (R04037, EC 3.5.4.19). Catalysed by phosphoribosyl-AMP cyclohydrolase: hisI (NWF22_24265).
(4) 5-(5-Phospho-D-ribosylaminoformimino)-1-(5-phosphoribosyl)-imidazole-4-carboxamide <=> N-(5'-Phospho-D-1'-ribulosylformimino)-5-amino-1-(5''-phospho-D-ribosyl)-4-imidazolecarboxamide (R04640, EC 5.3.1.16). Catalysed by phosphoribosyl isomerase A: priA (NWF22_24280).
(5) N-(5'-Phospho-D-1'-ribulosylformimino)-5-amino-1-(5''-phospho-D-ribosyl)-4-imidazolecarboxamide => D-erythro-1-(Imidazol-4-yl)glycerol 3-phosphate. N-(5'-Phospho-D-1'-ribulosylformimino)-5-amino-1-(5''-phospho-D-ribosyl)-4-imidazolecarboxamide + L-Glutamine <=> D-erythro-1-(Imidazol-4-yl)glycerol 3-phosphate + 1-(5'-Phosphoribosyl)-5-amino-4-imidazolecarboxamide + L-Glutamate (R04558, EC 4.3.2.10). Catalysed by imidazole glycerol-phosphate synthase subunit HisF: hisF (NWF22_24270); imidazole glycerol-phosphate synthase subunit HisH: hisH (NWF22_24290).
(6) D-erythro-1-(Imidazol-4-yl)glycerol 3-phosphate => 3-(Imidazol-4-yl)-2-oxopropyl phosphate. D-erythro-1-(Imidazol-4-yl)glycerol 3-phosphate <=> 3-(Imidazol-4-yl)-2-oxopropyl phosphate + H2O (R03457, EC 4.2.1.19). Catalysed by imidazoleglycerol-phosphate dehydratase: hisB (NWF22_24295).
(7) 3-(Imidazol-4-yl)-2-oxopropyl phosphate <=> L-Histidinol phosphate. L-Histidinol phosphate + 2-Oxoglutarate <=> 3-(Imidazol-4-yl)-2-oxopropyl phosphate + L-Glutamate (R03243, EC 2.6.1.9). Catalysed by histidinol-phosphate aminotransferase: cobC (NWF22_00520), hisC (NWF22_11255), NWF22_17370, NWF22_24300.
(8) L-Histidinol phosphate => L-Histidinol. L-Histidinol phosphate + H2O <=> L-Histidinol + Orthophosphate (R03013, EC 3.1.3.15). Catalysed by histidinol-phosphatase: hisN (NWF22_02140).
(9) L-Histidinol => L-Histidinal. L-Histidinol + NAD+ <=> L-Histidinal + NADH + H+ (R03012, EC 1.1.1.23). Catalysed by histidinol dehydrogenase: hisD (NWF22_24305).
(10) L-Histidinal => L-Histidine. L-Histidinal + H2O + NAD+ <=> L-Histidine + NADH + H+ (R01163, EC 1.1.1.23). Catalysed by histidinol dehydrogenase: hisD.

## Further reactions
- L-Histidine => Hercynine. L-Histidine + 3 S-Adenosyl-L-methionine + H+ <=> Hercynine + 3 S-Adenosyl-L-homocysteine (R01169, EC 2.1.1.44). Catalysed by L-histidine Nalpha-methyltransferase: egtD (NWF22_13205).
- S-(Hercyn-2-yl)-L-cysteine S-oxide => Ergothioneine. S-(Hercyn-2-yl)-L-cysteine S-oxide + Reduced acceptor <=> Ergothioneine + Pyruvate + Ammonia + Acceptor (R11023, EC 4.4.1.36). Catalysed by hercynylcysteine S-oxide lyase: NWF22_10175.
- Imidazole-4-acetaldehyde => Imidazole-4-acetate. Imidazole-4-acetaldehyde + NAD+ + H2O <=> Imidazole-4-acetate + NADH + H+ (R04065, EC 1.2.1.3). Catalysed by aldehyde dehydrogenase (NAD+): NWF22_03815, NWF22_06200, NWF22_08915, NWF22_09090, NWF22_14520, NWF22_15035, NWF22_15495, NWF22_16660, NWF22_18325, NWF22_22750.
- N-Methylhistamine => Methylimidazole acetaldehyde. N-Methylhistamine + H2O + Oxygen <=> Methylimidazole acetaldehyde + Ammonia + Hydrogen peroxide (R04674, EC 1.4.3.4). Catalysed by monoamine oxidase: NWF22_20105.

## Modules complete in this genome
- Histidine biosynthesis, PRPP => histidine (M00026)
